Pathway: ABC transporters - Azospira oryzae
KEGG pathway dsu02010
Organism: Azospira oryzae (Prokaryotes > Bacteria > Betaproteobacteria > Azospira)
Genes are placed on KEGG's reference pathway by orthology. The organism may not use every step.
Class: Environmental Information Processing > Membrane transport

The ATP-binding cassette (ABC) transporters form one of the largest known protein families, and are widespread in bacteria, archaea, and eukaryotes. They couple ATP hydrolysis to active transport of a wide variety of substrates such as ions, sugars, lipids, sterols, peptides, proteins, and drugs. The structure of a prokaryotic ABC transporter usually consists of three components; typically two integral membrane proteins each having six transmembrane segments, two peripheral proteins that bind and hydrolyze ATP, and a periplasmic (or lipoprotein) substrate-binding protein. Many of the genes for the three components form operons as in fact observed in many bacterial and archaeal genomes. On the other hand, in a typical eukaryotic ABC transporter, the membrane spanning protein and the ATP-binding protein are fused, forming a multi-domain protein with the membrane-spanning domain (MSD) and the nucleotide-binding domain (NBD).

## Interactions and regulation (reference wiring, genes placed by orthology)
Sulfate/Thiosulfate is linked to the complex of Dsui_0258 [cysA] + Dsui_0259 [cysW] + Dsui_0260 [cysU] + Dsui_0261 [cysP] (relation type not given).
Orthophosphate is linked to the complex of Dsui_3053 [pstB] + Dsui_3054 [pstA] + Dsui_3055 [pstC] + Dsui_3056 [pstS] (relation type not given).
Nitrate/Nitrite/Cyanate is linked to the complex of Dsui_1833 [nrtC] + Dsui_1832 [nrtB] + Dsui_1831 [nrtA] (relation type not given).
L-Glutamate/L-Aspartate is linked to the complex of Dsui_0638 [gltL] + Dsui_0636 [gltJ] + Dsui_0637 [gltK] + Dsui_0635 [gltI] (relation type not given).
Lipo-oligosaccharide is linked to the complex of Dsui_0724 [nodI] + Dsui_0720 [nodJ] (relation type not given).
Fe3+ is linked to the complex of Dsui_2943 [afuC] + Dsui_2942 [afuB] + Dsui_2928 [afuA] (relation type not given).
Molybdate is linked to the complex of Dsui_0564 [modC] + Dsui_0563 [modB] + Dsui_0562 [modA] (relation type not given).
Lipoprotein is linked to the complex of Dsui_2857 [lolD] + Dsui_2858 [lolC_E_F]/Dsui_0615 [lolC_E_F] (relation type not given).
Lipopolysaccharide is linked to the complex of Dsui_0705 [lptB] + Dsui_3534 [lptG] + Dsui_3535 [lptF] (relation type not given).
Heme is linked to the complex of Dsui_1167 [ccmA] + Dsui_1168 [ccmB] + Dsui_1169 [ccmC] (relation type not given).
L-Valine/L-Leucine/L-Isoleucine is linked to the complex of Dsui_0626 [livF] group (Dsui_0626 [livF], Dsui_0841 [livF], Dsui_1113 [livF], Dsui_2057 [livF]) + Dsui_0842 [livG] group (Dsui_0842 [livG], Dsui_0627 [livG], Dsui_1109 [livG], Dsui_2058 [livG]) + Dsui_0628 [livM] group (Dsui_0842 [livG], Dsui_0628 [livM], Dsui_1111 [livM], Dsui_2059 [livM]) + Dsui_0629 [livH] group (Dsui_0629 [livH], Dsui_0843 [livH], Dsui_1110 [livH], Dsui_2060 [livH]) + Dsui_0630 [livK] group (Dsui_0630 [livK], Dsui_0839 [livK], Dsui_0840 [livK], Dsui_0844 [livK], Dsui_1010 [livK], Dsui_1012 [livK], Dsui_1112 [livK], Dsui_1579 [livK], Dsui_2383 [livK], Dsui_2061 [livK]) (relation type not given).
D-Methionine is linked to the complex of Dsui_2068 [metN] + Dsui_2067 [metI] + Dsui_2064 [metQ]/Dsui_2066 [metQ] (relation type not given).
Phospholipid is linked to the complex of Dsui_1398 [mlaF]/Dsui_2811 [mlaF] + Dsui_1399 [mlaE]/Dsui_2812 [mlaE] + Dsui_1402 [mlaC] + Dsui_1400 [mlaD]/Dsui_2810 [mlaD] + Dsui_1403 [mlaB] (relation type not given).
Cobalt ion is linked to the complex of Dsui_2957 [cbiQ] + Dsui_2955 [cbiM] + Dsui_2958 [cbiO] + Dsui_2956 [cbiN] (relation type not given).
Nickel is linked to the complex of Dsui_2957 [cbiQ] + Dsui_2955 [cbiM] + Dsui_2958 [cbiO] (relation type not given).

## Genes
Dsui_0261: sulfate/thiosulfate-binding protein [K02048]
Dsui_1525: sulfate/thiosulfate-binding protein [K23163]
Dsui_0260: sulfate ABC transporter, permease protein CysT [K02046]
Dsui_0259: sulfate ABC transporter, permease protein CysW [K02047]
Dsui_0258: sulfate ABC transporter, ATP-binding protein [K02045; EC 7.3.2.3]
Dsui_1831: ABC-type nitrate/sulfonate/bicarbonate transport system, periplasmic component [K15576]
Dsui_1832: nitrate ABC transporter, permease protein [K15577]
Dsui_1833: nitrate transport ATP-binding subunits C and D [K15578; EC 7.3.2.4]
Dsui_0562: molybdenum ABC transporter, periplasmic molybdate-binding protein [K02020]
Dsui_0563: molybdate ABC transporter, permease protein [K02018]
Dsui_0564: molybdenum ABC transporter, ATP-binding protein [K02017; EC 7.3.2.5]
Dsui_2928: ABC-type Fe3+ transport system, periplasmic component [K02012]
Dsui_2942: ABC-type Fe3+ transport system, permease component [K02011]
Dsui_2943: ABC-type spermidine/putrescine transport system, ATPase component [K02010; EC 7.2.2.7]
Dsui_1402: ABC-type transport system involved in resistance to organic solvents, auxiliary component [K07323]
Dsui_1400: ABC-type transport system involved in resistance to organic solvents, periplasmic component [K02067]
Dsui_2810: ABC-type transport system involved in resistance to organic solvents, periplasmic component [K02067]
Dsui_1399: conserved hypothetical integral membrane protein [K02066]
Dsui_2812: conserved hypothetical integral membrane protein [K02066]
Dsui_1403: putative NTP binding protein (contains STAS domain) [K07122]
Dsui_1398: ABC-type transport system involved in resistance to organic solvents, ATPase component [K02065]
Dsui_2811: ABC-type transport system involved in resistance to organic solvents, ATPase component [K02065]
Dsui_3056: phosphate binding protein [K02040]
Dsui_3055: phosphate ABC transporter, permease protein PstC [K02037]
Dsui_3054: phosphate ABC transporter, permease protein PstA [K02038]
Dsui_3053: phosphate ABC transporter, ATP-binding protein [K02036; EC 7.3.2.1]
Dsui_0635: periplasmic component of amino acid ABC-type transporter/signal transduction system [K10001]
Dsui_0637: amine acid ABC transporter, permease protein, 3-TM region, His/Glu/Gln/Arg/opine family [K10002]
Dsui_0636: amine acid ABC transporter, permease protein, 3-TM region, His/Glu/Gln/Arg/opine family [K10003]
Dsui_0638: ABC-type polar amino acid transport system, ATPase component [K10004; EC 7.4.2.1]
Dsui_0630: ABC-type branched-chain amino acid transport system, periplasmic component [K01999]
Dsui_0839: ABC-type branched-chain amino acid transport system, periplasmic component [K01999]
Dsui_0840: ABC-type branched-chain amino acid transport system, periplasmic component [K01999]
Dsui_0844: ABC-type branched-chain amino acid transport system, periplasmic component [K01999]
Dsui_1010: ABC-type branched-chain amino acid transport system, periplasmic component [K01999]
Dsui_1012: ABC-type branched-chain amino acid transport system, periplasmic component [K01999]
Dsui_1112: ABC-type branched-chain amino acid transport system, periplasmic component [K01999]
Dsui_1579: ABC-type branched-chain amino acid transport system, periplasmic component [K01999]
Dsui_2383: hypothetical protein [K01999]
Dsui_2061: ABC-type branched-chain amino acid transport system, periplasmic component [K01999]
Dsui_0629: branched-chain amino acid ABC-type transport system, permease component [K01997]
Dsui_0843: branched-chain amino acid ABC-type transport system, permease component [K01997]
Dsui_1110: branched-chain amino acid ABC-type transport system, permease component [K01997]
Dsui_2060: branched-chain amino acid ABC-type transport system, permease component [K01997]
Dsui_0842: ABC-type branched-chain amino acid transport systems, ATPase component [K01995, K01998]
Dsui_0628: ABC-type branched-chain amino acid transport system, permease component [K01998]
Dsui_1111: ABC-type branched-chain amino acid transport system, permease component [K01998]
Dsui_2059: ABC-type branched-chain amino acid transport system, permease component [K01998]
Dsui_0627: ABC-type branched-chain amino acid transport systems, ATPase component [K01995]
Dsui_1109: ABC-type branched-chain amino acid transport systems, ATPase component [K01995]
Dsui_2058: ABC-type branched-chain amino acid transport systems, ATPase component [K01995]
Dsui_0626: ABC-type branched-chain amino acid transport systems, ATPase component [K01996]
Dsui_0841: ABC-type branched-chain amino acid transport systems, ATPase component [K01996]
Dsui_1113: ABC-type branched-chain amino acid transport systems, ATPase component [K01996]
Dsui_2057: ABC-type branched-chain amino acid transport systems, ATPase component [K01996]
Dsui_2064: ABC-type metal ion transport system, periplasmic component/surface antigen [K02073]
Dsui_2066: ABC-type metal ion transport system, periplasmic component/surface antigen [K02073]
Dsui_2067: ABC-type metal ion transport system, permease component [K02072]
Dsui_2068: ABC-type metal ion transport system, ATPase component [K02071]
Dsui_2956: ABC-type cobalt transport system, periplasmic component [K02009]
Dsui_2955: cobalamin biosynthesis protein CbiM [K02007]
Dsui_2957: cobalt ABC transporter, permease protein CbiQ [K02008]
Dsui_2958: cobalt transport protein ATP-binding subunit [K02006]
Dsui_0720: ABC-2 type transporter, NodJ family [K09694]
Dsui_0724: ABC-type multidrug transport system, ATPase component [K09695]
Dsui_2858: lipoprotein releasing system, transmembrane protein, LolC/E family [K09808]
Dsui_0615: ABC-type transport system, involved in lipoprotein release, permease component [K09808]
Dsui_2857: lipoprotein releasing system, ATP-binding protein [K09810; EC 7.6.2.-]
Dsui_1170: heme exporter protein CcmD [K02196]
Dsui_1169: heme exporter protein CcmC [K02195]
Dsui_1168: heme exporter protein CcmB [K02194]
Dsui_1167: heme ABC exporter, ATP-binding protein CcmA [K02193; EC 7.6.2.5]
Dsui_3535: putative permease [K07091]
Dsui_3534: putative permease [K11720]
Dsui_0705: ABC-type (unclassified) transport system, ATPase component [K06861; EC 7.5.2.5]
Dsui_1022: cell division protein [K09811]
Dsui_1023: putative ATPase involved in cell division [K09812]
Dsui_0467: lipid A export permease/ATP-binding protein MsbA [K11085; EC 7.5.2.6]
Dsui_0328: fused permease/ATPase component of ABC transporter involved in Fe-S cluster assembly [K24821]
Dsui_1773: type I secretion system ABC transporter, PrtD family [K12536]
Dsui_1772: type I secretion system ABC transporter, PrtD family [K12536]
Dsui_2049: ABC-type uncharacterized transport system, permease and ATPase component [K02471]

## Compounds on the reference map, across all species
Orthophosphate; L-Glutamate; D-Glucose; Heme; Manganese; Glycine; Zinc cation; L-Alanine; L-Lysine; L-Aspartate; Glutathione; Sulfate; L-Arginine; L-Glutamine; L-Serine; Copper; L-Ornithine; L-Phenylalanine; Urea; Nitrite; Sucrose; sn-Glycerol 3-phosphate; D-Fructose; Oligopeptide; Dipeptide; Choline; Glycerol; Biotin; D-Ribose; L-Leucine; Putrescine; L-Histidine; myo-Inositol; N-Acetyl-D-glucosamine; L-Proline; L-Amino acid; D-Mannose; Cobalt ion; D-Xylose; L-Valine; Cellobiose; L-Threonine; Maltose; Adenosine; Lactose; Nitrate; Taurine; Riboflavin; L-Arabinose; HCO3-; Nickel; Inosine; Uridine; Spermidine; Thiosulfate; Deoxyguanosine; D-Galacturonate; Lipopolysaccharide; Thiamine; Xylitol; Guanosine; Mannitol; L-Isoleucine; 5-Aminolevulinate; Pectate; Cytidine; Carnitine; L-Cystine; Raffinose; Erythritol; Deoxyuridine; Deoxyadenosine; Betaine; D-Sorbitol; D-Methionine; Phospholipid; Deoxycytidine; Choline sulfate; Cyclomaltodextrin; alpha,alpha-Trehalose; Orthophosphoric monoester; Hydroxyproline; Inositol 1-phosphate; 4-Trimethylammoniobutanoate; 4-Amino-5-hydroxymethyl-2-methylpyrimidine; Sodium cation; Cyanate; D-Allose; Phthalate; Xylobiose; Bacitracin; Chitobiose; Nopaline; D-Rhamnose; Xanthosine; Lipoprotein; Maltotriose; Maltodextrin; Oleandomycin; Isomaltotriose; Digalacturonate; 2-Aminoethylphosphonate; Galactose oligosaccharide; Methyl beta-D-galactoside; (E)-4-(Trimethylammonio)but-2-enoate; Octopine; Ciprofloxacin; Melibiose; Deoxyinosine; Vitamin B12; Fe(III)hydroxamate; Fe(III)dicitrate; Fe-enterobactin; Molybdate; Norfloxacin; Capsular polysaccharide; Lipo-oligosaccharide; Teichoic acid; Hemine; Sparfloxacin; Moxifloxacin; Polymyxin B; Colistin sulfate; Fe2+; Fe3+; Alkanesulfonate; Coelichelin; AI-2; Mannopine; Nickel(2+); N-Formyl-4-amino-5-aminomethyl-2-methylpyrimidine; alpha-1,5-L-Arabinobiose; alpha-1,5-L-Arabinotriose; alpha-1,5-L-Arabinotetraose; Aldotetraouronic acid; Tungstate; D-Galactofuranose; S-Methyl-L-cysteine; Maltotetraose
